Biotin metabolism in Photobacterium phosphoreum
Subsystem of Photobacterium_phosphoreum_MAG_02__testmultiplegenomes_RAST_fbamodel_SEED_model (TheMEMOLab/SalmonMicrobialGenomeAtlas_SMGA), a genome-scale metabolic model of Photobacterium phosphoreum. It holds 7 reactions and 8 genes.
The model file names no subsystems; reactions are grouped by the subsystem or pathway that their identifiers have in BiGG, VMH, KEGG or MetaCyc, so a group may be only a fragment of its pathway.

1. Biotin sulfoxide reductase
   NADPH + H+ + d-biotin d-sulfoxide => H2O + NADP + BIOT  (cytosol_0)
   Genes: Photobacterium_phosphoreum_MAG_02__testmultiplegenomes.RAST.CDS.4318 or Photobacterium_phosphoreum_MAG_02__testmultiplegenomes.RAST.CDS.1059 or Photobacterium_phosphoreum_MAG_02__testmultiplegenomes.RAST.CDS.2951

2. Biotin:CoA ligase (AMP-forming), EC 6.2.1.11, 6.3.4.10, 6.3.4.11
   ATP + BIOT => PPi + Biotinyl-5-AMP  (cytosol_0)
   Genes: Photobacterium_phosphoreum_MAG_02__testmultiplegenomes.RAST.CDS.1427

3. Biotinyl-5'-AMP:apo-[carboxylase] ligase (AMP-forming), EC 6.3.4.10, 6.3.4.11, 6.3.4.15
   Biotinyl-5-AMP + Apo-[carboxylase] <=> AMP + H+ + Holo-[carboxylase]  (cytosol_0)
   Genes: Photobacterium_phosphoreum_MAG_02__testmultiplegenomes.RAST.CDS.1427

4. 6 Carboxyhexanoyl CoA L alanine C carboxyhexanoyltransferase decarboxylating, EC 2.3.1.47
   L-Alanine + H+ + Pimeloyl-CoA => CoA + CO2 + 8-Amino-7-oxononanoate  (cytosol_0)
   Genes: Photobacterium_phosphoreum_MAG_02__testmultiplegenomes.RAST.CDS.1014

5. S-Adenosyl-L-methionine:8-amino-7-oxononanoate aminotransferase, EC 2.6.1.62
   S-Adenosyl-L-methionine + 8-Amino-7-oxononanoate <=> 7-8-Diaminononanoate + S-Adenosyl-4-methylthio-2-oxobutanoate  (cytosol_0)
   Genes: Photobacterium_phosphoreum_MAG_02__testmultiplegenomes.RAST.CDS.2949

6. 7,8-Diaminononanoate:carbon-dioxide cyclo-ligase, EC 6.3.3.3
   ATP + CO2 + 7-8-Diaminononanoate => ADP + Phosphate + 3 H+ + Dethiobiotin  (cytosol_0)
   Genes: Photobacterium_phosphoreum_MAG_02__testmultiplegenomes.RAST.CDS.1012

7. pimelyl acyl carrier protein methyl ester hydrolase, EC 3.1.1.85
   H2O + O-[S-(6-methoxycarbonylhexanoyl)pantetheine-4'-phosphoryl]-L-serine(1-) residue <=> Methanol + 7-Hydroxy-7-oxoheptanoyl-[acyl-carrier protein]  (cytosol_0)
   Genes: Photobacterium_phosphoreum_MAG_02__testmultiplegenomes.RAST.CDS.721